Ercc6
Organism: Rattus norvegicus (translated from human by orthology)
Evidence: text mining, prediction, high-throughput screens or automatic expansion of pathway diagrams; not curated as such by hand
Identifier: A0A0G2JTU1

Text-mined or predicted regulation:
1. Cdk2 acts on Ercc6 [Sparser; PMID 29203878, 33920220]
2. Cebpb (CCAAT/enhancer-binding protein beta) induces transcription of Ercc6 [ExTRI; PMID 21737519]
3. Transcription factors without a cited paper, each regulates transcription of Ercc6: A0A8I5ZMQ8 [ARACNe-GTEx, PAZAR, DoRothEA confidence D]; Egr1, Esr1, Ets1, Fos, Foxa1, Gata2, Gata3, Mitf, Prdm14, Runx1, Tfap2c [PAZAR, DoRothEA confidence D]; Esr2 [ReMap, DoRothEA confidence D]; Max, Nrf1 [ENCODE-proximal]